# Cellular respiration > glycolysis > cytosolic glycolysis > triose-phosphate isomerase

Organism: Ceratophyllum demersum
Source: MapMan bin assignment (PLAZA 5.0)

Genes assigned to this bin (2):
- CDE02G2070
- CDE08G0056

Identifier: 2.1.1.3
Parent bin: Cellular respiration > glycolysis > cytosolic glycolysis
